Methane metabolism in Bacteroides vulgatus PC510
Subsystem of AGORA2 Bacteroides vulgatus PC510, a genome-scale metabolic model of Bacteroides vulgatus PC510, version 2.01. It holds 3 reactions and 4 genes.

1. 6-phospho-3-hexuloisomerase (6P3HXI), EC 5.3.1.27
   D-arabino-6-Phospho-hex-3-ulose <-> D-Fructose 6-phosphate  (cytosol)
   Genes: WP_005843150.1 or CUU_RS09175

2. alpha,beta-Dihydroxyethyl-TPP:formaldehyde glycolaldehydetransferase (FALDGAT)
   alpha,beta-Dihydroxyethyl-ThDP + formaldehyde <-> glycerone + proton + Thiamine diphosphate  (cytosol)
   Genes: WP_032938714.1 or WP_005846526.1

3. D-Xylulose-5-phosphate:formaldehyde glycolaldehydetransferase (X5PGAT)
   formaldehyde + D-xylulose 5-phosphate(2-) <-> glycerone + Glyceraldehyde 3-phosphate  (cytosol)
   Genes: WP_005846526.1 or WP_032938714.1

Genes: WP_005843150.1, CUU_RS09175, WP_032938714.1, WP_005846526.1